Ectoine biosynthesis in Paracoccus seriniphilus

Class: Amine and polyamine biosynthesis. Proteins placed by automatic annotation (unreviewed entries).

Sub-pathway: L-ectoine from L-aspartate 4-semialdehyde
Step 1 of 3: diaminobutyrate--2-oxoglutarate transaminase (EC 2.6.1.76). Genes: SAMN05444959_11584 (A0A239Q125)
  L-2,4-diaminobutanoate + 2-oxoglutarate = L-aspartate 4-semialdehyde + L-glutamate [RHEA:11160]
Step 2 of 3: diaminobutyrate acetyltransferase (EC 2.3.1.178). Genes: ectA (SAMN05444959_11583, A0A239Q0J9)
  L-2,4-diaminobutanoate + acetyl-CoA = (2S)-4-acetamido-2-aminobutanoate + CoA + H(+) [RHEA:16901]
Step 3 of 3: ectoine synthase (EC 4.2.1.108). Genes: ectC (SAMN05444959_11585, A0A239Q0N2)
  (2S)-4-acetamido-2-aminobutanoate = L-ectoine + H2O [RHEA:17281]
